A KEGG organism pathway
Organism: Xenorhabdus budapestensis (Prokaryotes > Bacteria > Enterobacteria > Xenorhabdus)
The steps and any description are KEGG's general ones. This genome's genes are matched to them by orthology.

Interactions and regulation (reference wiring, genes placed by orthology)
  Key: -> activation, -| inhibition, => induced expression, =| repressed expression, --- binding, -+- dissociation, ..> indirect effect, -/- lost interaction, ... state change.
  Sulfate/Thiosulfate is linked to the complex of cysA + cysW + cysT (relation type not given)
  Orthophosphate is linked to the complex of pstB + pstA + pstC + pstS (relation type not given)
  L-Arginine is linked to the complex of artP + artQ + artM + artJ (relation type not given)
  L-Glutamate/L-Aspartate is linked to the complex of HGO23_13730 [gltL] + HGO23_13720 [gltJ] + gltK + HGO23_13715 [gltI] (relation type not given)
  Spermidine/Putrescine is linked to the complex of potA + potB + potC + potD/HGO23_05140 [potD] (relation type not given)
  Thiamine is linked to the complex of thiQ + thiP + HGO23_16925 [thiB] (relation type not given)
  Molybdate is linked to the complex of modF + modC + modB + modA (relation type not given)
  L-Cystine is linked to the complex of HGO23_17415 [tcyC] + HGO23_17410 [tcyB] + HGO23_17405 [tcyA]/HGO23_17420 [tcyA] (relation type not given)
  Lipoprotein is linked to the complex of lolD + lolC/lolE (relation type not given)
  Lipopolysaccharide is linked to the complex of lptB + lptG + lptF (relation type not given)
  Maltose/Maltodextrin is linked to the complex of malK + malG + malF + malE (relation type not given)
  Betaine/Choline/L-Proline is linked to the complex of proV + proW + proX (relation type not given)
  Galactose oligosaccharide/Cyclomaltodextrin/Maltodextrin is linked to malK (relation type not given)
  Mannitol/D-Sorbitol is linked to malK (relation type not given)
  D-Methionine is linked to the complex of metN + metI + HGO23_16530 [metQ] (relation type not given)
  Oligopeptide is linked to the complex of oppF + HGO23_09605 [oppD] + oppC + oppB + oppA group (oppA, HGO23_03645 [oppA], HGO23_09435 [oppA], HGO23_09585 [oppA]) (relation type not given)
  Dipeptide/Heme/5-Aminolevulinate is linked to the complex of HGO23_00915 [dppF] + dppD + dppC + dppB + HGO23_00935 [dppA] (relation type not given)
  alpha,alpha-Trehalose/Maltose is linked to malK (relation type not given)
  Phospholipid is linked to the complex of mlaF + mlaE + mlaC + mlaD + mlaB (relation type not given)
  Vitamin B12 is linked to the complex of btuD + btuC + btuF (relation type not given)
  Coelichelin/Fe-enterobactin is linked to the complex of HGO23_13890 [fagD] + HGO23_13885 [fepD] + HGO23_13875 [fepC] + HGO23_13880 [fepG] (relation type not given)
  Zinc cation is linked to the complex of znuC + znuB + znuA (relation type not given)
  Fe2+/Manganese is linked to the complex of HGO23_08920 [sitB] + HGO23_08910 [sitD] + HGO23_08915 [sitC] + HGO23_08925 [sitA] (relation type not given)
  Biotin is linked to the complex of HGO23_16580 [bioN] + HGO23_16585 [bioM] + HGO23_16575 [bioY] (relation type not given)
  AI-2 is linked to the complex of lsrA + lsrD + lsrC + lsrB (relation type not given)
  Biotin is linked to HGO23_16575 [bioY] (relation type not given)

Genes
  HGO23_18875: sulfate ABC transporter substrate-binding protein [K23163]
  cysT (HGO23_07065): sulfate/thiosulfate ABC transporter permease CysT [K02046]
  cysW (HGO23_07070): sulfate/thiosulfate ABC transporter permease CysW [K02047]
  cysA (HGO23_07075): sulfate/thiosulfate ABC transporter ATP-binding protein CysA [K02045; EC 7.3.2.3]
  modA (HGO23_13305): molybdate ABC transporter substrate-binding protein [K02020]
  modB (HGO23_13300): molybdate ABC transporter permease subunit [K02018]
  modC (HGO23_13295): molybdenum ABC transporter ATP-binding protein ModC [K02017; EC 7.3.2.5]
  modF (HGO23_13320): molybdate ABC transporter ATP-binding protein ModF [K05776]
  HGO23_16925: thiamine ABC transporter substrate binding subunit [K02064]
  thiP (HGO23_16930): thiamine/thiamine pyrophosphate ABC transporter permease ThiP [K02063]
  thiQ (HGO23_16935): thiamine ABC transporter ATP-binding protein ThiQ [K02062; EC 7.6.2.15]
  HGO23_05140: extracellular solute-binding protein [K11069]
  potD (HGO23_17180): spermidine/putrescine ABC transporter substrate-binding protein PotD [K11069]
  potC (HGO23_17185): spermidine/putrescine ABC transporter permease PotC [K11070]
  potB (HGO23_17190): spermidine/putrescine ABC transporter permease PotB [K11071]
  potA (HGO23_17195): spermidine/putrescine ABC transporter ATP-binding protein PotA [K11072; EC 7.6.2.11]
  proX (HGO23_13830): glycine betaine/L-proline ABC transporter substrate-binding protein ProX [K02002]
  proW (HGO23_13825): glycine betaine/L-proline ABC transporter permease ProW [K02001]
  proV (HGO23_13820): glycine betaine/L-proline ABC transporter ATP-binding protein ProV [K02000; EC 7.6.2.9]
  malE (HGO23_01535): maltose/maltodextrin ABC transporter substrate-binding protein MalE [K10108]
  malF (HGO23_01540): maltose ABC transporter permease MalF [K10109]
  malG (HGO23_01545): maltose ABC transporter permease MalG [K10110]
  malK (HGO23_01530): maltose/maltodextrin ABC transporter ATP-binding protein MalK [K10111; EC 7.5.2.-]
  mlaC (HGO23_02050): phospholipid-binding protein MlaC [K07323]
  mlaD (HGO23_02045): outer membrane lipid asymmetry maintenance protein MlaD [K02067]
  mlaE (HGO23_02040): lipid asymmetry maintenance ABC transporter permease subunit MlaE [K02066]
  mlaB (HGO23_02055): lipid asymmetry maintenance protein MlaB [K07122]
  mlaF (HGO23_02035): phospholipid ABC transporter ATP-binding protein MlaF [K02065]
  pstS (HGO23_00810): phosphate ABC transporter substrate-binding protein PstS [K02040]
  pstC (HGO23_00815): phosphate ABC transporter permease PstC [K02037]
  pstA (HGO23_00820): phosphate ABC transporter permease PstA [K02038]
  pstB (HGO23_00825): phosphate ABC transporter ATP-binding protein PstB [K02036; EC 7.3.2.1]
  artJ (HGO23_12490): arginine ABC transporter substrate-binding protein [K09997]
  artM (HGO23_12500): arginine ABC transporter permease ArtM [K09998]
  artQ (HGO23_12495): arginine ABC transporter permease ArtQ [K09999]
  artP (HGO23_12485): arginine ABC transporter ATP-binding protein ArtP [K10000; EC 7.4.2.1]
  HGO23_13715: glutamate/aspartate ABC transporter substrate-binding protein [K10001]
  gltK (HGO23_13725): glutamate/aspartate ABC transporter permease GltK [K10002]
  HGO23_13720: amino acid ABC transporter permease [K10003]
  HGO23_13730: amino acid ABC transporter ATP-binding protein [K10004; EC 7.4.2.1]
  HGO23_17405: amino acid ABC transporter substrate-binding protein [K02424]
  HGO23_17420: amino acid ABC transporter substrate-binding protein [K02424]
  HGO23_17410: amino acid ABC transporter permease [K10009]
  HGO23_17415: amino acid ABC transporter ATP-binding protein [K10010; EC 7.4.2.1]
  HGO23_16530: MetQ/NlpA family lipoprotein [K02073]
  metI (HGO23_16525): methionine ABC transporter permease MetI [K02072]
  metN (HGO23_16520): methionine ABC transporter ATP-binding protein MetN [K02071]
  HGO23_03645: oligopeptide ABC transporter substrate-binding protein OppA [K15580]
  HGO23_09435: peptide ABC transporter substrate-binding protein [K15580]
  HGO23_09585: oligopeptide ABC transporter substrate-binding protein OppA [K15580]
  oppA (HGO23_09590): oligopeptide ABC transporter substrate-binding protein OppA [K15580]
  oppB (HGO23_09595): oligopeptide ABC transporter permease OppB [K15581]
  oppC (HGO23_09600): oligopeptide ABC transporter permease OppC [K15582]
  HGO23_09605: ABC transporter ATP-binding protein [K15583]
  oppF (HGO23_09610): murein tripeptide/oligopeptide ABC transporter ATP binding protein OppF [K10823]
  HGO23_00935: ABC transporter substrate-binding protein [K12368]
  dppB (HGO23_00930): dipeptide ABC transporter permease DppB [K12369]
  dppC (HGO23_00925): dipeptide ABC transporter permease DppC [K12370]
  dppD (HGO23_00920): dipeptide ABC transporter ATP-binding protein [K12371]
  HGO23_00915: ABC transporter ATP-binding protein [K12372]
  sapA (HGO23_09290): peptide ABC transporter substrate-binding protein SapA [K19226]
  sapB (HGO23_09285): putrescine ABC transporter permease SapB [K19227]
  sapC (HGO23_09280): peptide ABC transporter permease SapC [K19228]
  sapD (HGO23_09275): peptide ABC transporter ATP-binding protein SapD [K19229]
  sapF (HGO23_09270): peptide ABC transporter ATP-binding protein SapF [K19230]
  HGO23_13890: iron-siderophore ABC transporter substrate-binding protein [K25286]
  HGO23_13885: iron ABC transporter permease [K23186]
  HGO23_13880: iron chelate uptake ABC transporter family permease subunit [K23187]
  HGO23_13875: ABC transporter ATP-binding protein [K23188; EC 7.2.2.17, 7.2.2.-]
  btuF (HGO23_04880): vitamin B12 ABC transporter substrate-binding protein BtuF [K06858]
  btuC (HGO23_08980): vitamin B12 ABC transporter permease BtuC [K06073]
  btuD (HGO23_08985): vitamin B12 ABC transporter ATP-binding protein BtuD [K06074; EC 7.6.2.8]
  znuA (HGO23_10675): zinc ABC transporter substrate-binding protein ZnuA [K09815]
  znuB (HGO23_10685): zinc ABC transporter permease subunit ZnuB [K09816]
  znuC (HGO23_10680): zinc ABC transporter ATP-binding protein ZnuC [K09817; EC 7.2.2.20]
  HGO23_08925: metal ABC transporter substrate-binding protein [K11604]
  HGO23_08915: metal ABC transporter permease [K11605]
  HGO23_08910: metal ABC transporter permease [K11606]
  HGO23_08920: manganese/iron ABC transporter ATP-binding protein [K11607]
  HGO23_16575: biotin transporter BioY [K03523]
  HGO23_16580: energy-coupling factor transporter transmembrane protein EcfT [K16783]
  HGO23_16585: ATP-binding cassette domain-containing protein [K16784; EC 7.6.2.-]
  lsrB (HGO23_01310): autoinducer 2 ABC transporter substrate-binding protein LsrB [K10555]
  lsrC (HGO23_01300): autoinducer 2 ABC transporter permease LsrC [K10556]
  lsrD (HGO23_01305): autoinducer 2 ABC transporter permease LsrD [K10557]
  lsrA (HGO23_01295): autoinducer 2 ABC transporter ATP-binding protein LsrA [K10558]
  lolC (HGO23_08420): lipoprotein-releasing ABC transporter permease subunit LolC [K09808]
  lolE (HGO23_08430): lipoprotein-releasing ABC transporter permease subunit LolE [K09808]
  lolD (HGO23_08425): lipoprotein-releasing ABC transporter ATP-binding protein LolD [K09810; EC 7.6.2.-]
  lptF (HGO23_17385): LPS export ABC transporter permease LptF [K07091]
  lptG (HGO23_17380): LPS export ABC transporter permease LptG [K11720]
  lptB (HGO23_02005): LPS export ABC transporter ATP-binding protein [K06861; EC 7.5.2.5]
  ftsX (HGO23_01820): permease-like cell division protein FtsX [K09811]
  ftsE (HGO23_01815): cell division ATP-binding protein FtsE [K09812]
  HGO23_09240: ABC transporter ATP-binding protein [K14698; EC 7.-.-.-]
  HGO23_09245: ABC transporter ATP-binding protein [K14698; EC 7.-.-.-]
  msbA (HGO23_12350): lipid A ABC transporter ATP-binding protein/permease MsbA [K11085; EC 7.5.2.6]
  HGO23_16750: ABC transporter ATP-binding protein [K11085; EC 7.5.2.6]
  HGO23_16075: SmdA family multidrug ABC transporter permease/ATP-binding protein [K18889]
  HGO23_16070: SmdB family multidrug efflux ABC transporter permease/ATP-binding protein [K18890]
  HGO23_11485: type I secretion system permease/ATPase [K11004]
  HGO23_10925: peptidase domain-containing ABC transporter [K13409]
  HGO23_16780: type I secretion system permease/ATPase [K12536]
  cydC (HGO23_12450): cysteine/glutathione ABC transporter ATP-binding protein/permease CydC [K16012]
  cydD (HGO23_12445): cysteine/glutathione ABC transporter permease/ATP-binding protein CydD [K16013]
  HGO23_04790: cyclic peptide export ABC transporter [K06160]
  HGO23_10945: cyclic peptide export ABC transporter [K06160]

The pathway described above: ABC transporters - Xenorhabdus budapestensis
KEGG pathway xbu02010
Class: Environmental Information Processing > Membrane transport
